Benzoate degradation - Candidatus Odyssella acanthamoebae
KEGG pathway paca00362
Organism: Candidatus Odyssella acanthamoebae (Prokaryotes > Bacteria > Alphaproteobacteria > Odyssella)
Derived from the reference map by orthology, which does not show that the pathway is active here.
Class: Metabolism > Xenobiotics biodegradation and metabolism

Reactions:
* 3-Oxoadipyl-CoA => Succinyl-CoA + Acetyl-CoA. Succinyl-CoA + Acetyl-CoA <=> CoA + 3-Oxoadipyl-CoA (R00829, EC 2.3.1.16). Catalysed by acetyl-CoA acyltransferase: ID47_00490.
* 3-Hydroxypimeloyl-CoA => 3-Oxopimeloyl-CoA. 3-Hydroxypimeloyl-CoA + NAD+ <=> 3-Oxopimeloyl-CoA + NADH + H+ (R05305, EC 1.1.1.35). Catalysed by 3-hydroxyacyl-CoA dehydrogenase: ID47_00495.
* 3-Oxopimeloyl-CoA => Glutaryl-CoA. 3-Oxopimeloyl-CoA + CoA <=> Glutaryl-CoA + Acetyl-CoA (R05586, EC 2.3.1.16). Catalysed by acetyl-CoA acyltransferase: ID47_00490.
* Glutaryl-CoA => Crotonoyl-CoA. Glutaryl-CoA + Electron-transferring flavoprotein <=> Crotonoyl-CoA + Reduced electron-transferring flavoprotein + CO2 (R02488, EC 1.3.8.6). Catalysed by glutaryl-CoA dehydrogenase: ID47_09110.
* (S)-3-Hydroxybutanoyl-CoA => Acetoacetyl-CoA. (S)-3-Hydroxybutanoyl-CoA + NADP+ <=> Acetoacetyl-CoA + NADPH + H+ (R01976, EC 1.1.1.157). Catalysed by 3-hydroxybutyryl-CoA dehydrogenase: ID47_00330.
* Acetoacetyl-CoA => Acetyl-CoA. 2 Acetyl-CoA <=> CoA + Acetoacetyl-CoA (R00238, EC 2.3.1.16, 2.3.1.9). Catalysed by acetyl-CoA C-acetyltransferase: ID47_03805, ID47_04085; acetyl-CoA acyltransferase: ID47_00490.
